Pathway: Renal cell carcinoma - Ursus maritimus (polar bear)
KEGG pathway umr05211
Organism: Ursus maritimus (polar bear) (Eukaryotes > Animals > Mammals > Carnivora)
Derived from the reference map by orthology, which does not show that the pathway is active here.
Class: Human Diseases > Cancer: specific types

Renal cell cancer (RCC) accounts for ~3% of human malignancies and its incidence appears to be rising. Although most cases of RCC seem to occur sporadically, an inherited predisposition to renal cancer accounts for 1-4% of cases. RCC is not a single disease, it has several morphological subtypes. Conventional RCC (clear cell RCC) accounts for ~80% of cases, followed by papillary RCC (10-15%), chromophobe RCC (5%), and collecting duct RCC (<1%). Genes potentially involved in sporadic neoplasms of each particular type are VHL, MET, BHD, and FH respectively. In the absence of VHL, hypoxia-inducible factor alpha (HIF-alpha) accumulates, leading to production of several growth factors, including vascular endothelial growth factor and platelet-derived growth factor. Activated MET mediates a number of biological effects including motility, invasion of extracellular matrix, cellular transformation, prevention of apoptosis and metastasis formation. Loss of functional FH leads to accumulation of fumarate in the cell, triggering inhibition of HPH and preventing targeted pVHL-mediated degradation of HIF-alpha. BHD mutations cause the Birt-Hogg-Dube syndrome and its associated chromophobe, hybrid oncocytic, and conventional (clear cell) RCC.

Interactions and regulation (reference wiring, genes placed by orthology)
CREBBP/EP300 binds HIF1A/EPAS1.
HIF1A/EPAS1 induces expression of SLC2A1, VEGFA, TGFB1/TGFB2/TGFB3, PDGFB and TGFA.
EGLN2/EGLN1/EGLN3 activates HIF1A/EPAS1.
ARNT/ARNT2 binds HIF1A/EPAS1.
HGF activates MET.
MET activates GAB1 by phosphorylation.
MET activates GRB2.
GRB2 activates SOS2/SOS1.
GAB1 activates PIK3CD group (PIK3CD, PIK3CA, PIK3CB, PIK3R1, PIK3R3, PIK3R2), CRKL, PTPN11/103682087 [PTPN11] and GRB2.
PTPN11/103682087 [PTPN11] acts indirectly on MAPK3/MAPK1.
MAPK3/MAPK1 activates ETS1 and JUN by phosphorylation.
CRKL activates RAPGEF1.
RAPGEF1 activates RAP1A/RAP1B/103659828 [RAP1B].
PIK3CD group acts indirectly on AKT2/AKT3/AKT1.
AKT2/AKT3/AKT1 inhibits BAD.
BRAF/RAF1/ARAF activates MAP2K1/MAP2K2 by phosphorylation.
MAP2K1/MAP2K2 activates MAPK3/MAPK1 by phosphorylation.
RAC1 activates PAK1 group (PAK1, PAK2, PAK3, PAK4, PAK5, PAK6).
CDC42 activates PAK1 group.
Fumarate inhibits EGLN2/EGLN1/EGLN3.

Genes
CUL2 (103656516): cullin-2 [K03870]
RAP1B (103656863): ras-related protein Rap-1b [K07836]
MAPK3 (103657827): mitogen-activated protein kinase 3 isoform X1 [K04371; EC 2.7.11.24]
GAB1 (103658080): GRB2-associated-binding protein 1 isoform X1 [K09593]
TGFB2 (103658194): transforming growth factor beta-2 proprotein isoform X1 [K13376]
FLCN (103658481): folliculin [K09594]
HGF (103658669): hepatocyte growth factor isoform X2 [K05460]
103659828: Ras-related protein Rap-1B [K07836]
ARNT2 (103660293): aryl hydrocarbon receptor nuclear translocator 2 [K15589]
ETS1 (103660663): protein C-ets-1 isoform X1 [K02678]
AKT2 (103661038): RAC-beta serine/threonine-protein kinase isoform X1 [K04456; EC 2.7.11.1]
EGLN2 (103661051): prolyl hydroxylase EGLN2 isoform X1 [K09592; EC 1.14.11.29]
PAK4 (103661079): serine/threonine-protein kinase PAK 4 [K05734; EC 2.7.11.1]
PTPN11 (103661289): tyrosine-protein phosphatase non-receptor type 11 isoform X1 [K07293; EC 3.1.3.48]
103661476: elongin-C [K03872]
EGLN1 (103661877): egl nine homolog 1 isoform X1 [K09592; EC 1.14.11.29]
PIK3R1 (103663617): phosphatidylinositol 3-kinase regulatory subunit alpha isoform X3 [K02649]
VEGFA (103664148): LOW QUALITY PROTEIN: vascular endothelial growth factor A [K05448]
ARAF (103664348): serine/threonine-protein kinase A-Raf [K08845; EC 2.7.11.1]
KRAS (103665244): GTPase KRas isoform X1 [K07827]
SOS2 (103665409): son of sevenless homolog 2 isoform X1 [K03099]
CDKN1A (103665536): cyclin-dependent kinase inhibitor 1 isoform X1 [K06625]
GRB2 (103665736): growth factor receptor-bound protein 2 [K04364]
CDC42 (103666578): cell division control protein 42 homolog [K04393]
FH (103666582): fumarate hydratase, mitochondrial [K01679; EC 4.2.1.2]
AKT3 (103666688): RAC-gamma serine/threonine-protein kinase isoform X1 [K04456; EC 2.7.11.1]
PIK3CD (103666874): phosphatidylinositol 4,5-bisphosphate 3-kinase catalytic subunit delta isoform [K00922; EC 2.7.1.153]
ARNT (103667537): aryl hydrocarbon receptor nuclear translocator isoform X1 [K09097]
TFE3 (103668211): transcription factor E3 isoform X1 [K09105]
PRCC (103668677): proline-rich protein PRCC [K13105]
ELOB (103668800): elongin-B [K03873]
CREBBP (103668810): CREB-binding protein [K04498; EC 2.3.1.48]
BRAF (103669103): serine/threonine-protein kinase B-raf isoform X1 [K04365; EC 2.7.11.1]
103669173: LOW QUALITY PROTEIN: GTPase HRas-like [K02833]
CRKL (103669230): crk-like protein [K04438]
MAPK1 (103669286): mitogen-activated protein kinase 1 [K04371; EC 2.7.11.24]
NRAS (103669422): GTPase NRas [K07828]
RAF1 (103669540): RAF proto-oncogene serine/threonine-protein kinase isoform X1 [K04366; EC 2.7.11.1]
VHL (103669642): von Hippel-Lindau disease tumor suppressor [K03871]
RAC1 (103670095): ras-related C3 botulinum toxin substrate 1 [K04392]
RAPGEF1 (103670406): rap guanine nucleotide exchange factor 1 [K06277]
PIK3R3 (103670766): phosphatidylinositol 3-kinase regulatory subunit gamma [K02649]
SLC2A1 (103670822): solute carrier family 2, facilitated glucose transporter member 1 isoform X1 [K07299]
JUN (103670861): transcription factor AP-1 [K04448]
TGFB3 (103670922): transforming growth factor beta-3 proprotein [K13377]
HRAS (103671035): GTPase HRas isoform X3 [K02833]
EPAS1 (103671227): endothelial PAS domain-containing protein 1 [K09095]
TGFA (103671814): protransforming growth factor alpha isoform X1 [K08774]
SOS1 (103671891): son of sevenless homolog 1 isoform X1 [K03099]
HIF1A (103672464): hypoxia-inducible factor 1-alpha isoform X1 [K08268]
PAK6 (103673553): serine/threonine-protein kinase PAK 6 [K05735; EC 2.7.11.1]
EP300 (103674159): histone acetyltransferase p300 [K04498; EC 2.3.1.48]
RBX1 (103674160): E3 ubiquitin-protein ligase RBX1 isoform X1 [K03868; EC 2.3.2.32]
PAK5 (103674429): serine/threonine-protein kinase PAK 5 [K05736; EC 2.7.11.1]
RAP1A (103675043): ras-related protein Rap-1A isoform X1 [K04353]
PIK3R2 (103675162): phosphatidylinositol 3-kinase regulatory subunit beta [K02649]
PIK3CA (103676125): phosphatidylinositol 4,5-bisphosphate 3-kinase catalytic subunit alpha isoform [K00922; EC 2.7.1.153]
PDGFB (103676520): platelet-derived growth factor subunit B isoform X1 [K17386]
MET (103676585): hepatocyte growth factor receptor [K05099; EC 2.7.10.1]
AKT1 (103676878): RAC-alpha serine/threonine-protein kinase [K04456; EC 2.7.11.1]
TGFB1 (103677394): transforming growth factor beta-1 proprotein isoform X1 [K13375]
PAK1 (103678069): serine/threonine-protein kinase PAK 1 [K04409; EC 2.7.11.1]
PIK3CB (103678592): phosphatidylinositol 4,5-bisphosphate 3-kinase catalytic subunit beta isoform isoform X1 [K00922; EC 2.7.1.153]
PAK2 (103678928): serine/threonine-protein kinase PAK 2 [K04410; EC 2.7.11.1]
MAP2K1 (103679064): dual specificity mitogen-activated protein kinase kinase 1 [K04368; EC 2.7.12.2]
BAD (103679423): bcl2-associated agonist of cell death [K02158]
PAK3 (103679739): serine/threonine-protein kinase PAK 3 [K05733; EC 2.7.11.1]
EGLN3 (103680905): prolyl hydroxylase EGLN3 isoform X1 [K09592; EC 1.14.11.29]
ELOC (103681263): elongin-C [K03872]
MAP2K2 (103681834): dual specificity mitogen-activated protein kinase kinase 2 [K04369; EC 2.7.12.2]
103682087: tyrosine-protein phosphatase non-receptor type 11-like [K07293; EC 3.1.3.48]

Compounds on the reference map, across all species
Oxygen; Fumarate; (S)-Malate

Diseases
Renal cell carcinoma (H00021)

Related pathways
Citrate cycle (TCA cycle); MAPK signaling pathway; HIF-1 signaling pathway; Ubiquitin mediated proteolysis; TGF-beta signaling pathway; VEGF signaling pathway
